CDP-diacylglycerol biosynthesis in Enemella evansiae

Class: Phospholipid metabolism. Proteins placed by automatic annotation (unreviewed entries).

Sub-pathway: CDP-diacylglycerol from sn-glycerol 3-phosphate
Step 3 of 3: phosphatidate cytidylyltransferase (EC 2.7.7.41). Genes: CGZ94_08145 (A0A255GFB6)
  a 1,2-diacyl-sn-glycero-3-phosphate + CTP + H(+) = a CDP-1,2-diacyl-sn-glycerol + diphosphate [RHEA:16229]
